# Pentose and glucuronate interconversions - Solitalea lacus
KEGG pathway slas00040
Organism: Solitalea lacus (Prokaryotes > Bacteria > Bacteroidota > Solitalea)
Projected from a reference pathway through KEGG orthologs, so not all of it need apply to this organism.
Class: Metabolism > Carbohydrate metabolism

Reactions
- UDP-glucose <=> UDP-glucuronate. UDP-glucose + H2O + 2 NAD+ <=> UDP-glucuronate + 2 NADH + 2 H+ (R00286, EC 1.1.1.22). Catalysed by UDPglucose 6-dehydrogenase: L2B55_04415, L2B55_16300.
- D-Xylulose <=> D-Xylulose 5-phosphate. ATP + D-Xylulose <=> ADP + D-Xylulose 5-phosphate (R01639, EC 2.7.1.17). Catalysed by xylulokinase: L2B55_04560.
- D-Glucuronate <=> D-Fructuronate (R01482, EC 5.3.1.12). Catalysed by glucuronate isomerase: uxaC (L2B55_01955).
- D-Mannonate <=> 2-Dehydro-3-deoxy-D-gluconate. D-Mannonate <=> 2-Dehydro-3-deoxy-D-gluconate + H2O (R05606, EC 4.2.1.8). Catalysed by mannonate dehydratase: uxuA (L2B55_01950).
- D-Galacturonate <=> D-Tagaturonate (R01983, EC 5.3.1.12). Catalysed by glucuronate isomerase: uxaC.
- D-Altronate => 2-Dehydro-3-deoxy-D-gluconate. D-Altronate <=> 2-Dehydro-3-deoxy-D-gluconate + H2O (R01540, EC 4.2.1.7). Catalysed by altronate hydrolase: L2B55_09940.
- 2,5-Dioxopentanoate => 2-Oxoglutarate. 2,5-Dioxopentanoate + NADP+ + H2O <=> 2-Oxoglutarate + NADPH + H+ (R00264, EC 1.2.1.26). Catalysed by 2,5-dioxopentanoate dehydrogenase: L2B55_07400.
- D-Xylose <=> D-Xylulose (R01432, EC 5.3.1.5). Catalysed by xylose isomerase: xylA (L2B55_04565).
- 5-Dehydro-4-deoxy-D-glucuronate <=> (4S)-4,6-Dihydroxy-2,5-dioxohexanoate (R04383, EC 5.3.1.17). Catalysed by 4-deoxy-L-threo-5-hexosulose-uronate ketol-isomerase: kduI (L2B55_18240).
- 2-Dehydro-3-deoxy-D-gluconate <=> (4S)-4,6-Dihydroxy-2,5-dioxohexanoate. 2-Dehydro-3-deoxy-D-gluconate + NAD+ <=> (4S)-4,6-Dihydroxy-2,5-dioxohexanoate + NADH + H+ (R01542, EC 1.1.1.127). Catalysed by 2-dehydro-3-deoxy-D-gluconate 5-dehydrogenase: L2B55_18250.
- D-Ribulose 5-phosphate <=> D-Xylulose 5-phosphate (R01529, EC 5.1.3.1). Catalysed by ribulose-phosphate 3-epimerase: rpe (L2B55_10940).
